# Mucin type O-glycan biosynthesis - Muscardinus avellanarius (hazel dormouse)
KEGG pathway mave00512
Organism: Muscardinus avellanarius (hazel dormouse)
Derived from the reference map by orthology, which does not show that the pathway is active here.
Only part of this genome's gene assignments is listed here.
Class: Metabolism > Glycan biosynthesis and metabolism

## O-glycan biosynthesis, mucin type core (module M00056, complete in this genome)
(1) [Protein]-L-serine + UDP-N-acetyl-D-galactosamine => Tn antigen. UDP-N-acetyl-D-galactosamine + [Protein]-L-serine <=> UDP + Tn antigen (R05907, EC 2.4.1.41). Catalysed by polypeptide N-acetylgalactosaminyltransferase: GALNT13 (308259111).
(2) Tn antigen => Thomsen-Friedenreich antigen. UDP-D-galactose + Tn antigen <=> UDP + Thomsen-Friedenreich antigen (R05908, EC 2.4.1.122). Catalysed by glycoprotein-N-acetylgalactosamine 3-beta-galactosyltransferase: C1GALT1 (308266812).
(3) Thomsen-Friedenreich antigen => (Gal)1 (GalNAc)1 (GlcNAc)1 (Ser/Thr)1. UDP-N-acetyl-D-glucosamine + Thomsen-Friedenreich antigen <=> UDP + G00025 (R05912, EC 2.4.1.102). Catalysed by N-acetylglucosaminyltransferase 3, mucin type: GCNT3 (308259463); beta-1,6-N-acetylglucosaminyltransferase 4: GCNT4 (308265191).
(4) From the product of step 1: Tn antigen => (GalNAc)1 (GlcNAc)1 (Ser/Thr)1. UDP-N-acetyl-D-glucosamine + Tn antigen <=> UDP + G00028 (R05909, EC 2.4.1.147). Catalysed by acetylgalactosaminyl-O-glycosyl-glycoprotein beta-1,3-N-acetylglucosaminyltransferase: B3GNT6 (308276373).
(5) (GalNAc)1 (GlcNAc)1 (Ser/Thr)1 => (GalNAc)1 (GlcNAc)2 (Ser/Thr)1. UDP-N-acetyl-D-glucosamine + G00028 <=> UDP + G00029 (R05915, EC 2.4.1.148). Catalysed by N-acetylglucosaminyltransferase 3, mucin type: GCNT3.
(6) From the product of step 1: Tn antigen => (GalNAc)1 (GlcNAc)1 (Ser/Thr)1. Reaction R05910.

## Further reactions
* (GalNAc)1 (GlcNAc)1 (Ser/Thr)1 => (Gal)1 (GalNAc)1 (GlcNAc)1 (Ser/Thr)1. UDP-D-galactose + G00031 <=> UDP + G00032 (R07628, EC 2.4.1.-). Catalysed by beta-1,4-galactosyltransferase 5: B4GALT5 (308277422).

## Modules complete in this genome
* O-glycan biosynthesis, mucin type core (M00056)
